Organism: Mus musculus (translated from human by orthology)

Regulation collected from pathway and interaction resources:
Foxp3 (Forkhead box protein P3) regulates transcription of [this gene product] [HTRIdb; PMID 20554955]

Target: Trub1
Identifier: Q8C0D0
Protein name: Pseudouridylate synthase TRUB1